EMBL GEMs Bacillus bogoriensis ATCC BAA 922: Fatty Acid Metabolism
Organism: Bacillus bogoriensis ATCC BAA 922
3 reactions.
The model file names no subsystems; reactions are grouped by the subsystem or pathway that their identifiers have in BiGG, VMH, KEGG or MetaCyc, so a group may be only a fragment of its pathway.

1. PLIPA1E160, EC 3.1.1.32
   H2O + Phosphatidylethanolamine (dihexadecanoyl, n-C16:0) -> 2-Acyl-sn-glycero-3-phosphoethanolamine (n-C16:0) + H+ + Hexadecanoate (n-C16:0)  (cytosol)

2. Fatty acid oxidation (n-C16:0) (FAO2)
   ATP + 8 CoA + 7 FAD + 7 H2O + Hexadecanoate (n-C16:0) + 7 NAD+ -> 8 Acetyl-CoA + AMP + 7 FADH2 + 7 H+ + 7 NADH + Diphosphate  (cytosol)

3. PLIPA1E180, EC 3.1.1.32
   H2O + Phosphatidylethanolamine (dioctadecanoyl, n-C18:0) -> 2-Acyl-sn-glycero-3-phosphoethanolamine (n-C18:0) + H+ + Octadecanoate (n-C18:0)  (cytosol)